Organism: Anthoceros agrestis
Source: MapMan bin assignment (PLAZA 5.0)

Genes assigned to this bin (1):
- AagrBONN_evm.TU.Sc2ySwM_344.3443

MapMan bin: Cell cycle organisation > mitosis and meiosis > meiotic recombination > meiotic crossover > class I interference-sensitive crossover pathway > MSH4-MSH5 Holliday junction stabilizing heterodimer > component MSH5
Identifier: 13.3.5.5.1.2.2
Parent bin: Cell cycle organisation > mitosis and meiosis > meiotic recombination > meiotic crossover > class I interference-sensitive crossover pathway > MSH4-MSH5 Holliday junction stabilizing heterodimer
